Pathway: Selenocompound metabolism - Vibrio splendidus
KEGG pathway vsl00450
Organism: Vibrio splendidus (Prokaryotes > Bacteria > other Gammaproteobacteria > Vibrio)
The steps and any description are KEGG's general ones. This genome's genes are matched to them by orthology.
Class: Metabolism > Metabolism of other amino acids

## Reactions
* Selenate => Adenylyl selenate. ATP + Selenate <=> Diphosphate + Adenylyl selenate (R04929, EC 2.7.7.4). Catalysed by sulfate adenylyltransferase subunit 1: cysN (LTQ54_10470); sulfate adenylyltransferase subunit 2: cysD (LTQ54_10465).
* L-Selenocysteine => L-Selenocystathionine. O-Phosphorylhomoserine + L-Selenocysteine <=> L-Selenocystathionine + Orthophosphate (R04944, EC 2.5.1.48). Catalysed by cystathionine gamma-synthase: LTQ54_09955.
* L-Selenocystathionine => Selenohomocysteine. L-Selenocystathionine + H2O <=> Selenohomocysteine + Ammonia + Pyruvate (R04941, EC 4.4.1.13). Catalysed by cysteine-S-conjugate beta-lyase: LTQ54_02955.
* Selenohomocysteine => L-Selenomethionine. Selenohomocysteine + 5-Methyltetrahydropteroyltri-L-glutamate <=> L-Selenomethionine + Tetrahydropteroyltri-L-glutamate (R09365, EC 2.1.1.13, 2.1.1.14). Catalysed by 5-methyltetrahydrofolate--homocysteine methyltransferase: metH (LTQ54_07130); 5-methyltetrahydropteroyltriglutamate--homocysteine methyltransferase: metE (LTQ54_14610), LTQ54_15875.
* L-Selenomethionine => Selenomethionyl-tRNA(Met). ATP + L-Selenomethionine + tRNA(Met) <=> AMP + Diphosphate + Selenomethionyl-tRNA(Met) (R04773, EC 6.1.1.10). Catalysed by methionyl-tRNA synthetase: metG (LTQ54_13805).
* L-Selenocysteine => L-Selenocystathionine. O-Succinyl-L-homoserine + L-Selenocysteine <=> L-Selenocystathionine + Succinate (R04946, EC 2.5.1.48). Catalysed by cystathionine gamma-synthase: LTQ54_09955.
* Selenite => Hydrogen selenide. Hydrogen selenide + 3 NADP+ + 3 H2O <=> Selenite + 3 NADPH + 5 H+ (R03596, EC 1.8.1.9). Catalysed by thioredoxin reductase (NADPH): trxB (LTQ54_15040).
* Methylselenic acid => Methaneselenol. 2 NADPH + 2 H+ + Methylselenic acid <=> 2 NADP+ + 2 H2O + Methaneselenol (R09372, EC 1.8.1.9). Catalysed by thioredoxin reductase (NADPH): trxB.
